One subsystem of 228230.4 (emmamglass/ProbioticsAndWomensHealth), a genome-scale metabolic model of Mycolicibacterium canariasense: 17 reactions and 49 genes.
The model file names no subsystems; reactions are grouped by the subsystem or pathway that their identifiers have in BiGG, VMH, KEGG or MetaCyc, so a group may be only a fragment of its pathway.
Gene identifiers with a prefix, such as myn:MyAD_01930, appear to be sequence matches in KEGG and can belong to other species.

reaction | equation | compartment | EC | gene rule | PMID
Hydorogen-peroxide:hydrogen-peroxide oxidoreductase | 2 3-Hydroxyanthranilate + 4 O2 → 2 O2- + Cinnavalininate + 2 H2O2 + 2 H+ | cytosol | 1.11.1.21, 1.11.1.6 | myn:MyAD_01930 or hlr:HALLA_06695 or mdx:BTO20_32400 or mft:XA26_28820 or rsa:RSal33209_0845 or myv:G155_13935 or mll:B1R94_26555 | -
2-Aminomuconate Aminohydrolase | o-Aminomuconate + H2O → 4-Oxalocrotonate + NH3 | cytosol | 3.5.99.5 | dih:G7047_08820 or sufl:FIL70_14010 | -
Indole-3-acetamide hydro-lyase | Indole-3-acetamide ⇌ 3-Indoleacetonitrile + H2O | cytosol | 4.2.1.84 | bum:AXG89_18475 or rva:Rvan_0451 or myn:MyAD_04355 or hadh:FRZ61_49190 or myn:MyAD_04360 or parb:CJU94_26470 or mye:AB431_05950 or mye:AB431_05955 | -
3-Indoleacetonitrile aminohydrolase | 2 H2O + 3-Indoleacetonitrile ⇌ NH3 + Indoleacetate | cytosol | 3.5.5.1 | slk:SLUN_04650 or swi:Swit_2469 or msm:MSMEG_5373 | -
Indole-3-acetaldehyde:NAD+ oxidoreductase | H2O + NAD + Indoleacetaldehyde ⇌ NADH + 2 H+ + Indoleacetate | cytosol | 1.2.1.3 | myn:MyAD_01765 or mdx:BTO20_32230 or myv:G155_01350 or aab:A4R43_30060 or mrh:MycrhN_0463 or myn:MyAD_23385 or cnc:CNE_BB1p05400 or sld:T261_0279 | -
Indolepyruvate Decarboxylase | Indolepyruvate + H+ ⇌ Indoleacetaldehyde + CO2 | cytosol | 4.1.1.43, 4.1.1.74 | ngv:CDO52_11105 | -
Arylformamidase | N-Formylkynurenine + H2O ⇌ Formate + L-Kynurenine + H+ | cytosol | 3.5.1.9 | boj:CBF45_12455 or axo:NH44784_059091 or ssy:SLG_09430 | -
Aryl-formylamine amidohydrolase | 5-Hydroxy-N-formylkynurenine + H2O ⇌ 5-Hydroxykynurenine + Formate + H+ | cytosol | 3.5.1.9 | boj:CBF45_12455 or axo:NH44784_059091 or ssy:SLG_09430 | -
N-Formylanthranilate amidohydrolase | Formylanthranilate + H2O ⇌ Anthranilate + Formate + H+ | cytosol | 3.5.1.9 | boj:CBF45_12455 or axo:NH44784_059091 or ssy:SLG_09430 | -
2-Amino-3-carboxymuconate semialdehyde carboxy-lyase | 2-Amino-3-carboxymuconate semialdehyde + H+ → 2-Aminomuconate semialdehyde + CO2 | cytosol | 4.1.1.45 | sti:Sthe_0108 or cnc:CNE_2c03490 or myv:G155_18745 or tro:trd_1095 | -
2-Oxoadipate Dehydrogenase Complex | NAD + CoA + 2-Oxoadipate ⇌ Glutaryl-CoA + NADH + CO2 | cytosol | 1.2.4.2, 1.8.1.4, 2.3.1.61 | psuu:Psuf_044190 or bsd:BLASA_3982 | -
Indole Acetamide Hydrolase | H2O + Indole-3-acetamide → Indoleacetate + NH3 | cytosol | 3.5.1.4 | mcb:Mycch_2884 or lagg:B0E33_10030 or mtem:GCE86_24145 or mvq:MYVA_1393 or myn:MyAD_11010 or mgro:FZ046_23030 or mll:B1R94_08770 or msa:Mycsm_04812 or vei:Veis_0353 or myn:MyAD_03505 | -
Tryptamine:Oxygen Oxidoreductase(Deaminating) | H2O + O2 + Tryptamine → NH3 + H2O2 + Indoleacetaldehyde | cytosol | 1.4.3.22, 1.4.3.4, 1.4.3.6 | mne:D174_09385 | -
Serotonin Oxidase | Serotonin + H2O + O2 → 5-Hydroxyindoleacetaldehyde + NH3 + H2O2 | cytosol | 1.4.3.4 | mne:D174_09385 | -
5-Hydroxyindoleacetaldehyde:NAD+ oxidoreductase | H2O + NAD + 5-Hydroxyindoleacetaldehyde ⇌ 5-Hydroxyindoleacetate + NADH + 2 H+ | cytosol | 1.2.1.3 | myn:MyAD_01765 or mdx:BTO20_32230 or myv:G155_01350 or aab:A4R43_30060 or mrh:MycrhN_0463 or myn:MyAD_23385 or cnc:CNE_BB1p05400 or sld:T261_0279 | -
3-Hydroxykynurenamine:Oxygen Oxidoreductase(Deaminating)(Flavin-Containing) | 3-Hydroxykynurenamine + O2 → Quinoline-4,8-diol + NH3 + H2O2 | cytosol | 1.4.3.4 | mne:D174_09385 | -
5-Hydroxykynurenamine:Oxygen Oxidoreductase(Deaminating)(Flavin-Containing) | 5-Hydroxykynurenamine + O2 → Quinoline-4,6-diol + NH3 + H2O2 | cytosol | 1.4.3.4 | mne:D174_09385 | -

Subsystem: Tryptophan metabolism